Pathway: Cyanoamino acid metabolism - Pseudomonas izuensis
KEGG pathway piz00460
Organism: Pseudomonas izuensis (Prokaryotes > Bacteria > other Gammaproteobacteria > Pseudomonas)
Genes are placed on KEGG's reference pathway by orthology. The organism may not use every step.
Class: Metabolism > Metabolism of other amino acids

Reactions:
- Formamide => Ammonia. Formamide + H2O <=> Formate + Ammonia (R00524, EC 3.5.1.49). Catalysed by formamidase: LAB08_R20360.
- alpha-Aminopropiononitrile => Alanine. alpha-Aminopropiononitrile + 2 H2O <=> Alanine + Ammonia (R03542, EC 3.5.5.1). Catalysed by nitrilase: LAB08_R30840, LAB08_R33000.
- gamma-Amino-gamma-cyanobutanoate => Glutamate. gamma-Amino-gamma-cyanobutanoate + 2 H2O <=> Glutamate + Ammonia (R01887, EC 3.5.5.1). Catalysed by nitrilase: LAB08_R30840, LAB08_R33000.
- L-Asparagine => L-Aspartate. L-Asparagine + H2O <=> L-Aspartate + Ammonia (R00485, EC 3.5.1.1). Catalysed by L-asparaginase: LAB08_R59740.
- 3-Cyano-L-alanine => gamma-Glutamyl-beta-cyanoalanine. 3-Cyano-L-alanine + L-Glutamate <=> gamma-Glutamyl-beta-cyanoalanine + H2O (R03970, EC 2.3.2.2). Catalysed by gamma-glutamyltranspeptidase / glutathione hydrolase: ggt (LAB08_R39030), ggt (LAB08_R51620).
- 3-Aminopropiononitrile => gamma-Glutamyl-beta-aminopropiononitrile. 3-Aminopropiononitrile + L-Glutamate <=> gamma-Glutamyl-beta-aminopropiononitrile + H2O (R03971, EC 2.3.2.2). Catalysed by gamma-glutamyltranspeptidase / glutathione hydrolase: ggt.
- Dhurrin => (S)-4-Hydroxymandelonitrile. Dhurrin + H2O <=> (S)-4-Hydroxymandelonitrile + beta-D-Glucose (R10035, EC 3.2.1.21). Catalysed by beta-glucosidase: bglX (LAB08_R12270).
- Glycine <=> L-Serine. 5,10-Methylenetetrahydrofolate + Glycine + H2O <=> Tetrahydrofolate + L-Serine (R00945, EC 2.1.2.1). Catalysed by glycine hydroxymethyltransferase: LAB08_R38930, LAB08_R52870, LAB08_R56090.
- Prunasin => Mandelonitrile. Prunasin + H2O <=> Mandelonitrile + D-Glucose (R02558, EC 3.2.1.21). Catalysed by beta-glucosidase: bglX.
- Amygdalin => Prunasin. Prunasin + D-Glucose <=> Amygdalin + H2O (R02985, EC 3.2.1.21). Catalysed by beta-glucosidase: bglX.
- Lotaustralin => (2R)-2-Hydroxy-2-methylbutanenitrile. Lotaustralin + H2O <=> (2R)-2-Hydroxy-2-methylbutanenitrile + beta-D-Glucose (R10039, EC 3.2.1.21). Catalysed by beta-glucosidase: bglX.
- Linamarin => Acetone cyanohydrin. Linamarin + H2O <=> Acetone cyanohydrin + beta-D-Glucose (R10040, EC 3.2.1.21). Catalysed by beta-glucosidase: bglX.

Compounds on the reference map, across all species:
Ammonia; Glycine; L-Aspartate; L-Serine; L-Phenylalanine; L-Tyrosine; L-Cysteine; L-Asparagine; L-Valine; Glutamate; L-Isoleucine; Formamide; Mandelonitrile; Prunasin; Hydrogen cyanide; Alanine; Linamarin; 3-Cyano-L-alanine; Acetone cyanohydrin; N-Hydroxy-L-tyrosine; (E)-2-Methylpropanal oxime; (S)-4-Hydroxymandelonitrile; (E)-4-Hydroxyphenylacetaldoxime; Dhurrin; 3-Aminopropiononitrile; gamma-Glutamyl-beta-cyanoalanine; alpha-Aminopropiononitrile; gamma-Amino-gamma-cyanobutanoate; gamma-Glutamyl-beta-aminopropiononitrile; Amygdalin; Lotaustralin; N,N-Dihydroxy-L-tyrosine; Phenylacetonitrile; (Z)-Phenylacetaldehyde oxime; (2R)-2-Hydroxy-2-methylbutanenitrile; (E)-2-Methylbutanal oxime; N-Hydroxy-L-phenylalanine; (E)-Phenylacetaldoxime; N,N-Dihydroxy-L-phenylalanine; N-Hydroxy-L-isoleucine; N,N-Dihydroxy-L-isoleucine; (Z)-2-Methylbutanal oxime; N-Hydroxy-L-valine; N,N-Dihydroxy-L-valine; (Z)-2-Methylpropanal oxime

Related pathways:
- Alanine, aspartate and glutamate metabolism; Glycine, serine and threonine metabolism; Cysteine and methionine metabolism; Valine, leucine and isoleucine biosynthesis; Tyrosine metabolism; Phenylalanine metabolism; beta-Alanine metabolism; Selenocompound metabolism; D-Amino acid metabolism; Glutathione metabolism; Nitrogen metabolism
